Gut microbiome atlas model msp_1727: Arginine and proline metabolism
Organism: unclassified Alistipes (metagenomic species pangenome msp_1727)
20 reactions.
The model file names no subsystems; reactions are grouped by the subsystem or pathway that their identifiers have in BiGG, VMH, KEGG or MetaCyc, so a group may be only a fragment of its pathway.

1. L-Arginine carboxy-lyase, EC 4.1.1.19
   L-Arginine + H+ -> CO2 + Agmatine  (cytosol)

2. Agmatine amidinohydrolase, EC 3.5.3.11
   H2O + Agmatine -> Urea + Putrescine  (cytosol)

3. putrescine:2-oxoglutarate aminotransferase, EC 2.6.1.29, 2.6.1.82
   2-Oxoglutarate + Putrescine <-> L-Glutamate + 4-Aminobutanal  (cytosol)

4. ATP:L-glutamate 5-phosphotransferase, EC 2.7.2.11
   ATP + L-Glutamate + H+ <-> ADP + L-Glutamyl 5-phosphate  (cytosol)

5. L-Glutamate-5-semialdehyde:NADP+ 5-oxidoreductase (phosphorylationg), EC 1.2.1.41
   NADP + Phosphate + L-Glutamate5-semialdehyde <-> NADPH + L-Glutamyl 5-phosphate  (cytosol)

6. N2-Acetyl-L-ornithine:2-oxoglutarate aminotransferase, EC 2.6.1.11
   2-Oxoglutarate + N-Acetylornithine <-> L-Glutamate + 2-Acetamido-5-oxopentanoate  (cytosol)

7. N-Acetyl-L-glutamate-5-semialdehyde:NADP+ 5-oxidoreductase, EC 1.2.1.38
   NADP + Phosphate + 2-Acetamido-5-oxopentanoate <-> NADPH + n-acetylglutamyl-phosphate  (cytosol)

8. ATP:N-acetyl-L-glutamate 5-phosphotransferase, EC 2.7.2.8
   ATP + H+ + N-Acetyl-L-glutamate <-> ADP + n-acetylglutamyl-phosphate  (cytosol)

9. 4-Aminobutyraldehyde:NAD+ oxidoreductase, EC 1.2.1.3
   H2O + NADP + 4-Aminobutanal -> NADPH + 2 H+ + GABA  (cytosol)

10. alpha-Aminobutyryl histidine hydrolase, EC 3.4.13.3
   H2O + Homocarnosine <-> L-Histidine + GABA  (cytosol)

11. 4-aminobutanal:NAD+ 1-oxidoreductase, EC 1.2.1.19, 1.2.1.3
   H2O + NAD + 4-Aminobutanal -> NADH + 2 H+ + GABA  (cytosol)

12. Agmatine iminohydrolase, EC 3.5.3.12
   H2O + Agmatine -> NH3 + N-Carbamoylputrescine  (cytosol)

13. N-Carbamoylputrescine amidohydrolase, EC 3.5.1.53
   H2O + 2 H+ + N-Carbamoylputrescine -> CO2 + NH3 + Putrescine  (cytosol)

14. N2-Acetyl-L-ornithine amidohydrolase, EC 3.5.1.14, 3.5.1.16
   H2O + N-Acetylornithine -> Acetate + Ornithine  (cytosol)

15. L-Proline:NAD+ 5-oxidoreductase, EC 1.5.1.2
   NAD + L-Proline <-> NADH + H+ + 1-Pyrroline-5-carboxylate  (cytosol)

16. L-Proline:NADP+ 5-oxidoreductase, EC 1.5.1.2
   NADP + L-Proline <-> NADPH + H+ + 1-Pyrroline-5-carboxylate  (cytosol)

17. trans-4-Hydroxy-L-proline:NAD+ 5-oxidoreductase, EC 1.5.1.2, 1.5.1.12
   NAD + trans-4-Hydroxy-L-proline <-> NADH + H+ + 3-Hydroxy-L-1-pyrroline-5-carboxylate  (cytosol)

18. trans-4-Hydroxy-L-proline:NADP+ 5-oxidoreductase, EC 1.5.1.2, 1.5.1.12
   NADP + trans-4-Hydroxy-L-proline <-> NADPH + H+ + 3-Hydroxy-L-1-pyrroline-5-carboxylate  (cytosol)

19. N4-Acetylaminobutanal:NAD+ oxidoreductase, EC 1.2.1.3
   H2O + NAD + N4-Acetylaminobutanal -> NADH + 2 H+ + 4-Acetamidobutanoate  (cytosol)

20. carbamoyl-phosphate:N2-succinyl-L-ornithine carbamoyltransferase, EC 2.1.3.11
   Carbamoylphosphate + N2-Succinyl-L-ornithine <-> Phosphate + N-Succinyl-L-citrulline  (cytosol)